A KEGG organism pathway
Organism: Virgibacillus salidurans (Prokaryotes > Bacteria > Bacilli > Virgibacillus)
Projected from a reference pathway through KEGG orthologs, so not all of it need apply to this organism.

## Reaction sequence 1
(1) 5-(2-Hydroxyethyl)-4-methylthiazole => 4-Methyl-5-(2-phosphooxyethyl)thiazole. ATP + 5-(2-Hydroxyethyl)-4-methylthiazole <=> ADP + 4-Methyl-5-(2-phosphooxyethyl)thiazole (R04448, EC 2.7.1.50). Catalysed by hydroxyethylthiazole kinase: thiM (KFZ58_01365), thiM (KFZ58_02275).
(2) New starting compound: 4-Amino-5-hydroxymethyl-2-methylpyrimidine => 4-Amino-2-methyl-5-(phosphooxymethyl)pyrimidine. ATP + 4-Amino-5-hydroxymethyl-2-methylpyrimidine <=> ADP + 4-Amino-2-methyl-5-(phosphooxymethyl)pyrimidine (R03471, EC 2.7.1.49). Catalysed by hydroxymethylpyrimidine/phosphomethylpyrimidine kinase: thiD (KFZ58_02280).
(3) 4-Amino-2-methyl-5-(phosphooxymethyl)pyrimidine => 4-Amino-5-hydroxymethyl-2-methylpyrimidine diphosphate. ATP + 4-Amino-2-methyl-5-(phosphooxymethyl)pyrimidine <=> ADP + 4-Amino-5-hydroxymethyl-2-methylpyrimidine diphosphate (R04509, EC 2.7.4.7). Catalysed by hydroxymethylpyrimidine/phosphomethylpyrimidine kinase: thiD.
(4) 4-Amino-5-hydroxymethyl-2-methylpyrimidine diphosphate + 4-Methyl-5-(2-phosphooxyethyl)thiazole => Thiamin monophosphate. 4-Amino-5-hydroxymethyl-2-methylpyrimidine diphosphate + 4-Methyl-5-(2-phosphooxyethyl)thiazole <=> Diphosphate + Thiamin monophosphate (R03223, EC 2.5.1.3). Catalysed by thiamine-phosphate pyrophosphorylase: KFZ58_02270.

## Reaction sequence 2 (genes listed for only part of it)
(1) Glycine + NAD+ => ADP-5-ethyl-4-methylthiazole-2-carboxylate. Reaction R12026. No gene is listed for this step.
(2) ADP-5-ethyl-4-methylthiazole-2-carboxylate => 2-(2-Carboxy-4-methylthiazol-5-yl)ethyl phosphate. Reaction R10711. No gene is listed for this step.
(3) New starting compound: Aminoimidazole ribotide => 4-Amino-2-methyl-5-(phosphooxymethyl)pyrimidine. Reaction R03472. No gene is listed for this step.
(4) 4-Amino-2-methyl-5-(phosphooxymethyl)pyrimidine => 4-Amino-5-hydroxymethyl-2-methylpyrimidine diphosphate. Reaction R04509 (thiD), as in step 3 of reaction sequence 1.
(5) 4-Amino-5-hydroxymethyl-2-methylpyrimidine diphosphate + 2-(2-Carboxy-4-methylthiazol-5-yl)ethyl phosphate => Thiamin monophosphate. 4-Amino-5-hydroxymethyl-2-methylpyrimidine diphosphate + 2-(2-Carboxy-4-methylthiazol-5-yl)ethyl phosphate <=> Thiamin monophosphate + Diphosphate + CO2 (R10712, EC 2.5.1.3). Catalysed by thiamine-phosphate pyrophosphorylase: KFZ58_02270.
(6) Thiamin monophosphate => Thiamin diphosphate. ATP + Thiamin monophosphate <=> ADP + Thiamin diphosphate (R00617, EC 2.7.4.16). Catalysed by thiamine-monophosphate kinase: thiL (KFZ58_04090).

## Further reactions
- Adenylyl-[sulfur-carrier protein] => Thiocarboxy-[sulfur-carrier protein]. [Enzyme]-S-sulfanylcysteine + Adenylyl-[sulfur-carrier protein] + Reduced acceptor <=> AMP + Thiocarboxy-[sulfur-carrier protein] + [Enzyme]-cysteine + Acceptor (R07461, EC 2.8.1.4). Catalysed by tRNA uracil 4-sulfurtransferase: thiI (KFZ58_11675).
- Thiamin monophosphate => Thiamine. Thiamin monophosphate + H2O <=> Thiamine + Orthophosphate (R02135, EC 3.1.3.1, 3.1.3.100). Catalysed by alkaline phosphatase: KFZ58_15865; ribosome biogenesis GTPase / thiamine phosphate phosphatase: rsgA (KFZ58_08610).
- Thiamine => Thiamin diphosphate. ATP + Thiamine <=> AMP + Thiamin diphosphate (R00619, EC 2.7.6.2). Catalysed by thiamine pyrophosphokinase: KFZ58_08620.
- Thiamin diphosphate => Thiamin monophosphate. Thiamin diphosphate + H2O <=> Thiamin monophosphate + Orthophosphate (R00615, EC 3.6.1.-). Catalysed by ribosome biogenesis GTPase / thiamine phosphate phosphatase: rsgA.
- Thiamin diphosphate => Thiamin triphosphate. Thiamin diphosphate + ADP <=> Thiamin triphosphate + AMP (R11319, EC 2.7.4.3). Catalysed by adenylate kinase: KFZ58_00920.
- Thiamine => 4-Amino-5-hydroxymethyl-2-methylpyrimidine + 5-(2-Hydroxyethyl)-4-methylthiazole. Thiamine + H2O <=> 4-Amino-5-hydroxymethyl-2-methylpyrimidine + 5-(2-Hydroxyethyl)-4-methylthiazole + H+ (R02133, EC 3.5.99.2). Catalysed by thiaminase (transcriptional activator TenA): tenA (KFZ58_01375).
- 4-Amino-5-aminomethyl-2-methylpyrimidine => 4-Amino-5-hydroxymethyl-2-methylpyrimidine. 4-Amino-5-aminomethyl-2-methylpyrimidine + H2O <=> 4-Amino-5-hydroxymethyl-2-methylpyrimidine + Ammonia (R09993, EC 3.5.99.2). Catalysed by thiaminase (transcriptional activator TenA): tenA.
- [Enzyme]-cysteine + L-Cysteine => [Enzyme]-S-sulfanylcysteine. [Enzyme]-cysteine + L-Cysteine <=> [Enzyme]-S-sulfanylcysteine + L-Alanine (R07460, EC 2.8.1.7). Catalysed by cysteine desulfurase: KFZ58_10880, KFZ58_11680.

This pathway is Thiamine metabolism - Virgibacillus salidurans.
KEGG pathway vik00730
Class: Metabolism > Metabolism of cofactors and vitamins

## Modules complete in this genome
- Thiamine salvage pathway, HMP/HET => TMP (M00899)
